Sphingolipid metabolism in Rhizoclosmatium globosum

Class: Lipid metabolism. Proteins placed by automatic annotation (unreviewed entries).

Other members. Genes: BCR33DRAFT_721370 (A0A1Y2BSA8), BCR33DRAFT_769727 (A0A1Y2BSM3), BCR33DRAFT_721369 (A0A1Y2BU36)
